2584944.3 (emmamglass/ProbioticsAndWomensHealth): Porphyrin and chlorophyll metabolism
Organism: Sutterella faecalis
19 reactions and 26 genes.
The model file names no subsystems; reactions are grouped by the subsystem or pathway that their identifiers have in BiGG, VMH, KEGG or MetaCyc, so a group may be only a fragment of its pathway.
Identifiers like saci:Sinac_7157 are KEGG genes, often of other species, which seem to stand in for this genome's matching genes.

1. Ferroxidase, Iron Ii:Oxygen Oxidoreductase (rxn31826_c), EC 1.16.3.1
   O2 + 4 H+ + 4 Fe2+ <=> 4 fe3 + 2 H2O  (cytosol)
   Genes: saci:Sinac_7157 or txi:TH3_14525

2. Hydrogenobyrinic-Acid-A,C-Diamide:Cobalt Cobalt-Ligase (Adp-Forming) (rxn10476_c), EC 6.6.1.2
   Co2+ + Hydrogenobyrinate diamide + H2O + ATP <=> Cob(II)yrinate diamide + ADP + Phosphate + 5 H+  (cytosol)
   Genes: deu:DBW_0328 or sutk:FG381_01220

3. S-Adenosyl-L-Methionine:Cobalt-Precorrin-5B (C1)-Methyltransferase (rxn07587_c), EC 2.1.1.195
   Cobalt-precorrin 5B + S-Adenosyl-L-methionine <=> Cobalt-precorrin 6 + S-Adenosyl-homocysteine + H+  (cytosol)
   Genes: fpr:FP2_02770 or pth:PTH_0951 or fpa:FPR_29210

4. Uroporphyrinogen Methyltransferase (rxn35413_c), EC 2.1.1.107
   2 S-Adenosyl-L-methionine + UroporphyrinogenIII <=> 2 S-Adenosyl-homocysteine + H+ + Precorrin 2  (cytosol)
   Genes: lmb:C9I47_0854

5. S-Adenosyl-L-methionine:uroporphyrin-III C-methyltransferase (rxn02774_c), EC 1.3.1.76
   Precorrin 2 + NAD <=> NADH + 2 H+ + Sirohydrochlorin  (cytosol)
   Genes: lmb:C9I47_0854

6. Anaerobic Cobalt Chelatase (rxn37661_c), EC 4.99.1.3
   Sirohydrochlorin + Co2+ <=> Cobalt-precorrin 2 + 2 H+  (cytosol)
   Genes: kal:KALB_1452

7. Sirohydrochlorin Ferrochelatase (rxn28987_c), EC 4.99.1.4
   Sirohydrochlorin + Fe2+ <=> Siroheme + 2 H+  (cytosol)
   Genes: lmb:C9I47_0854

8. Atp-Dependent Ferredoxin:Protochlorophyllide-A 7,8-Oxidoreductase (rxn04160_c), EC 1.18.-.-, 1.3.7.7
   Protochlorophyllide + H2O + ATP + H+ <=> Chlorophyllide + ADP + Phosphate  (cytosol)
   Genes: cpb:Cphamn1_2258

9. (S)-4-Amino-5-oxopentanoate 4,5-aminomutase (rxn38136_c), EC 5.4.3.8
   L-Glutamate1-semialdehyde <=> 5-Aminolevulinate  (cytosol)
   Genes: sutk:FG381_09010

10. 5-Aminolevulinate hydro-lyase(adding 5-aminolevulinate and (rxn28081_c), EC 4.2.1.24
   2 5-Aminolevulinate => Porphobilinogen + 2 H2O + H+  (cytosol)
   Genes: sutk:FG381_08545 or brad:BF49_6537

11. (4-[2-carboxyethyl]-3-[carboxymethyl]pyrrol-2-yl)methyltransferase (hydrolysing) (rxn30743_c), EC 2.5.1.61, 4.3.1.8
   H2O + 4 Porphobilinogen => 4 NH3 + Hydroxymethylbilane  (cytosol)
   Genes: sutk:FG381_06350

12. Hydroxymethylbilane hydro-lyase(cyclizing) (rxn31104_c), EC 4.2.1.75
   Hydroxymethylbilane <=> UroporphyrinogenIII + H2O  (cytosol)
   Genes: sutk:FG381_06345

13. Uroporphyrinogen Iii Decarboxylase (rxn27432_c), EC 4.1.1.37
   4 H+ + UroporphyrinogenIII => 4 CO2 + CoproporphyrinogenIII  (cytosol)
   Genes: sutk:FG381_08065

14. Coproporphyrinogen-Iii:S-Adenosyl-L-Methionine Oxidoreductase(Decarboxylating) (rxn32318_c), EC 1.3.98.3, 1.3.99.22
   CoproporphyrinogenIII + 2 S-Adenosyl-L-methionine <=> 2 L-Methionine + 2 5'-Deoxyadenosine + 2 CO2 + ProtoporphyrinogenIX  (cytosol)
   Genes: plm:Plim_0144 or bts:Btus_1224 or msd:MYSTI_04799 or fhw:RN87_05825 or sutk:FG381_04845

15. protoporphyrinogen IX:menaquinone oxidoreductase (rxn16331_c), EC 1.3.5.3
   ProtoporphyrinogenIX + 3 mql7 <=> Protoporphyrin + 3 Menaquinol  (cytosol)
   Genes: sutk:FG381_06790

16. FCLT (rxn30378_c), EC 4.99.1.1
   Protoporphyrin + Fe2+ <=> Heme + 2 H+  (cytosol)
   Genes: sutk:FG381_06745

17. CobT (rxn38087_c), EC 2.4.2.21
   Dimethylbenzimidazole + Nicotinate ribonucleotide <=> H+ + Niacin + alpha-Ribazole 5'-phosphate  (cytosol)
   Genes: bpsa:BBU_1201 or haxi:HAALTHF_42550n

18. alpha-ribazole 5-phosphate phosphatase (rxn03150_c), EC 3.1.3.73
   alpha-Ribazole 5'-phosphate + H2O => alpha-Ribazole + Phosphate  (cytosol)
   Genes: kre:GWK63_00375

19. RXN-10642 (rxn35415_c), EC 4.1.1.37
   UroporphyrinogenI + 4 H+ => CoproporphyrinogenI + 4 CO2  (cytosol)
   Genes: sutk:FG381_08065

Genes: sutk:FG381_06745, sutk:FG381_06345, saci:Sinac_7157, txi:TH3_14525, sutk:FG381_08545, brad:BF49_6537, sutk:FG381_06350, sutk:FG381_06790, deu:DBW_0328, sutk:FG381_01220, fpr:FP2_02770, pth:PTH_0951, fpa:FPR_29210, cpb:Cphamn1_2258, plm:Plim_0144, bts:Btus_1224, msd:MYSTI_04799, fhw:RN87_05825, sutk:FG381_04845, kal:KALB_1452, sutk:FG381_09010, kre:GWK63_00375, lmb:C9I47_0854, bpsa:BBU_1201, haxi:HAALTHF_42550n, sutk:FG381_08065